# ORGLA02G0063000 targets (part 2 of 14)

Organism: Oryza glaberrima
Source: PlantRegMap

Genes with the motif in their promoter, continued:
EPlOGLG00000014442, EPlOGLG00000014446, EPlOGLG00000014474, EPlOGLG00000014491, EPlOGLG00000014493, EPlOGLG00000014513, EPlOGLG00000014514, EPlOGLG00000014516, EPlOGLG00000014518, EPlOGLG00000014519, EPlOGLG00000014526, EPlOGLG00000014605, EPlOGLG00000014610, EPlOGLG00000014618, EPlOGLG00000014641, EPlOGLG00000014663, EPlOGLG00000014698, EPlOGLG00000014703, EPlOGLG00000014705, EPlOGLG00000014706, EPlOGLG00000014732, EPlOGLG00000014738, EPlOGLG00000014743, EPlOGLG00000014745, EPlOGLG00000014756,
EPlOGLG00000014775, EPlOGLG00000014777, EPlOGLG00000014784, EPlOGLG00000014795, EPlOGLG00000014806, EPlOGLG00000014825, EPlOGLG00000014833, EPlOGLG00000014842, EPlOGLG00000014845, EPlOGLG00000014847, EPlOGLG00000014850, EPlOGLG00000014856, EPlOGLG00000014874, EPlOGLG00000014889, EPlOGLG00000014893, EPlOGLG00000014896, EPlOGLG00000014919, EPlOGLG00000014921, EPlOGLG00000014926, EPlOGLG00000014933, EPlOGLG00000014937, EPlOGLG00000014954, EPlOGLG00000014969, EPlOGLG00000014993, EPlOGLG00000015006,
EPlOGLG00000015007, EPlOGLG00000015012, EPlOGLG00000015028, EPlOGLG00000015029, EPlOGLG00000015030, EPlOGLG00000015039, EPlOGLG00000015040, EPlOGLG00000015047, EPlOGLG00000015139, EPlOGLG00000015163, EPlOGLG00000015166, EPlOGLG00000015168, EPlOGLG00000015174, EPlOGLG00000015187, EPlOGLG00000015190, EPlOGLG00000015193, EPlOGLG00000015201, EPlOGLG00000015228, EPlOGLG00000015241, EPlOGLG00000015255, EPlOGLG00000015258, EPlOGLG00000015259, EPlOGLG00000015266, EPlOGLG00000015279, EPlOGLG00000015323,
EPlOGLG00000015360, EPlOGLG00000015367, EPlOGLG00000015371, EPlOGLG00000015400, EPlOGLG00000015404, EPlOGLG00000015422, EPlOGLG00000015438, EPlOGLG00000015448, EPlOGLG00000015479, EPlOGLG00000015557, EPlOGLG00000015582, EPlOGLG00000015585, EPlOGLG00000015591, EPlOGLG00000015597, EPlOGLG00000015600, EPlOGLG00000015604, EPlOGLG00000015612, EPlOGLG00000015617, EPlOGLG00000015645, EPlOGLG00000015667, EPlOGLG00000015681, EPlOGLG00000015686, EPlOGLG00000015739, EPlOGLG00000015753, EPlOGLG00000015759,
EPlOGLG00000015760, EPlOGLG00000015762, EPlOGLG00000015768, EPlOGLG00000015776, EPlOGLG00000015789, EPlOGLG00000015801, EPlOGLG00000015805, EPlOGLG00000015821, EPlOGLG00000015826, EPlOGLG00000015841, EPlOGLG00000015870, EPlOGLG00000015871, EPlOGLG00000015878, EPlOGLG00000015908, EPlOGLG00000015910, EPlOGLG00000015926, EPlOGLG00000015927, EPlOGLG00000015928, EPlOGLG00000015939, EPlOGLG00000015949, EPlOGLG00000015961, EPlOGLG00000015978, EPlOGLG00000015989, EPlOGLG00000015990, EPlOGLG00000015995,
EPlOGLG00000016010, EPlOGLG00000016021, EPlOGLG00000016037, EPlOGLG00000016071, EPlOGLG00000016075, EPlOGLG00000016080, EPlOGLG00000016082, EPlOGLG00000016098, EPlOGLG00000016127, EPlOGLG00000016140, EPlOGLG00000016142, EPlOGLG00000016151, EPlOGLG00000016157, EPlOGLG00000016163, EPlOGLG00000016168, EPlOGLG00000016177, EPlOGLG00000016188, EPlOGLG00000016191, EPlOGLG00000016208, EPlOGLG00000016214, EPlOGLG00000016250, EPlOGLG00000016259, EPlOGLG00000016274, EPlOGLG00000016285, EPlOGLG00000016297,
EPlOGLG00000016299, EPlOGLG00000016302, EPlOGLG00000016316, EPlOGLG00000016323, EPlOGLG00000016349, EPlOGLG00000016354, EPlOGLG00000016388, EPlOGLG00000016413, EPlOGLG00000016424, EPlOGLG00000016443, EPlOGLG00000016461, EPlOGLG00000016475, EPlOGLG00000016483, EPlOGLG00000016484, EPlOGLG00000016485, EPlOGLG00000016487, EPlOGLG00000016492, EPlOGLG00000016527, EPlOGLG00000016531, EPlOGLG00000016532, EPlOGLG00000016543, EPlOGLG00000016544, EPlOGLG00000016548, EPlOGLG00000016565, EPlOGLG00000016569,
EPlOGLG00000016580, EPlOGLG00000016582, EPlOGLG00000016600, EPlOGLG00000016616, EPlOGLG00000016637, EPlOGLG00000016638, EPlOGLG00000016644, EPlOGLG00000016645, EPlOGLG00000016672, EPlOGLG00000016677, EPlOGLG00000016684, EPlOGLG00000016687, EPlOGLG00000016703, EPlOGLG00000016713, EPlOGLG00000016718, EPlOGLG00000016721, EPlOGLG00000016736, EPlOGLG00000016737, EPlOGLG00000016746, EPlOGLG00000016754, EPlOGLG00000016756, EPlOGLG00000016771, EPlOGLG00000016777, EPlOGLG00000016796, EPlOGLG00000016804,
EPlOGLG00000016816, EPlOGLG00000016841, EPlOGLG00000016847, EPlOGLG00000016848, EPlOGLG00000016849, EPlOGLG00000016858, EPlOGLG00000016904, EPlOGLG00000016905, EPlOGLG00000016910, EPlOGLG00000016923, EPlOGLG00000016931, EPlOGLG00000016938, EPlOGLG00000016939, EPlOGLG00000016951, EPlOGLG00000016964, EPlOGLG00000016981, EPlOGLG00000016982, EPlOGLG00000017003, EPlOGLG00000017019, EPlOGLG00000017048, EPlOGLG00000017099, EPlOGLG00000017123, EPlOGLG00000017130, EPlOGLG00000017131, EPlOGLG00000017152,
EPlOGLG00000017154, EPlOGLG00000017158, EPlOGLG00000017168, EPlOGLG00000017177, EPlOGLG00000017181, EPlOGLG00000017188, EPlOGLG00000017194, EPlOGLG00000017222, EPlOGLG00000017229, EPlOGLG00000017235, EPlOGLG00000017240, EPlOGLG00000017245, EPlOGLG00000017262, EPlOGLG00000017311, EPlOGLG00000017313, EPlOGLG00000017314, EPlOGLG00000017315, EPlOGLG00000017324, EPlOGLG00000017355, EPlOGLG00000017358, EPlOGLG00000017363, EPlOGLG00000017388, EPlOGLG00000017408, EPlOGLG00000017421, EPlOGLG00000017422,
EPlOGLG00000017435, EPlOGLG00000017439, EPlOGLG00000017479, EPlOGLG00000017481, EPlOGLG00000017483, EPlOGLG00000017485, EPlOGLG00000017487, EPlOGLG00000017537, EPlOGLG00000017558, EPlOGLG00000017560, EPlOGLG00000017561, EPlOGLG00000017575, EPlOGLG00000017578, EPlOGLG00000017580, EPlOGLG00000017589, EPlOGLG00000017598, EPlOGLG00000017603, EPlOGLG00000017609, EPlOGLG00000017613, EPlOGLG00000017629, EPlOGLG00000017631, EPlOGLG00000017648, EPlOGLG00000017703, EPlOGLG00000017717, EPlOGLG00000017718,
EPlOGLG00000017721, EPlOGLG00000017725, EPlOGLG00000017726, EPlOGLG00000017729, EPlOGLG00000017742, EPlOGLG00000017773, EPlOGLG00000017774, EPlOGLG00000017791, EPlOGLG00000017799, EPlOGLG00000017801, EPlOGLG00000017803, EPlOGLG00000017834, EPlOGLG00000017844, EPlOGLG00000017847, EPlOGLG00000017849, EPlOGLG00000017874, EPlOGLG00000017892, EPlOGLG00000017915, EPlOGLG00000017927, EPlOGLG00000017933, EPlOGLG00000017935, EPlOGLG00000017941, EPlOGLG00000017943, EPlOGLG00000017944, EPlOGLG00000017947,
EPlOGLG00000017961, EPlOGLG00000017964, EPlOGLG00000017970, EPlOGLG00000017974, EPlOGLG00000017979, EPlOGLG00000017990, EPlOGLG00000017994, EPlOGLG00000017996, EPlOGLG00000017998, EPlOGLG00000018001, EPlOGLG00000018012, EPlOGLG00000018021, EPlOGLG00000018028, EPlOGLG00000018030, EPlOGLG00000018043, EPlOGLG00000018051, EPlOGLG00000018053, EPlOGLG00000018073, EPlOGLG00000018098, EPlOGLG00000018105, EPlOGLG00000018117, EPlOGLG00000018182, EPlOGLG00000018190, EPlOGLG00000018216, EPlOGLG00000018223,
EPlOGLG00000018226, EPlOGLG00000018238, EPlOGLG00000018241, EPlOGLG00000018245, EPlOGLG00000018252, EPlOGLG00000018261, EPlOGLG00000018274, EPlOGLG00000018289, EPlOGLG00000018290, EPlOGLG00000018300, EPlOGLG00000018301, EPlOGLG00000018309, EPlOGLG00000018312, EPlOGLG00000018325, EPlOGLG00000018330, EPlOGLG00000018361, EPlOGLG00000018377, EPlOGLG00000018395, EPlOGLG00000018427, EPlOGLG00000018443, EPlOGLG00000018444, EPlOGLG00000018451, EPlOGLG00000018454, EPlOGLG00000018455, EPlOGLG00000018459,
EPlOGLG00000018470, EPlOGLG00000018472, EPlOGLG00000018473, EPlOGLG00000018475, EPlOGLG00000018477, EPlOGLG00000018480, EPlOGLG00000018482, EPlOGLG00000018485, EPlOGLG00000018491, EPlOGLG00000018492, EPlOGLG00000018494, EPlOGLG00000018495, EPlOGLG00000018496, EPlOGLG00000018500, EPlOGLG00000018503, EPlOGLG00000018509, EPlOGLG00000018520, EPlOGLG00000018527, EPlOGLG00000018528, EPlOGLG00000018529, EPlOGLG00000018531, EPlOGLG00000018534, EPlOGLG00000018539, EPlOGLG00000018542, EPlOGLG00000018546,
EPlOGLG00000018567, EPlOGLG00000018569, EPlOGLG00000018579, EPlOGLG00000018585, EPlOGLG00000018586, EPlOGLG00000018593, EPlOGLG00000018597, EPlOGLG00000018599, EPlOGLG00000018601, EPlOGLG00000018602, EPlOGLG00000018603, EPlOGLG00000018604, EPlOGLG00000018605, EPlOGLG00000018606, EPlOGLG00000018607, EPlOGLG00000018608, EPlOGLG00000018610, EPlOGLG00000018615, EPlOGLG00000018617, EPlOGLG00000018618, EPlOGLG00000018622, EPlOGLG00000018623, EPlOGLG00000018626, EPlOGLG00000018627, EPlOGLG00000018631,
EPlOGLG00000018632, EPlOGLG00000018633, EPlOGLG00000018638, EPlOGLG00000018643, EPlOGLG00000018644, EPlOGLG00000018646, EPlOGLG00000018647, EPlOGLG00000018648, EPlOGLG00000018656, EPlOGLG00000018661, EPlOGLG00000018663, EPlOGLG00000018669, EPlOGLG00000018684, EPlOGLG00000018692, EPlOGLG00000018697, EPlOGLG00000018703, EPlOGLG00000018704, EPlOGLG00000018708, EPlOGLG00000018710, EPlOGLG00000018717, EPlOGLG00000018727, EPlOGLG00000018740, EPlOGLG00000018745, EPlOGLG00000018751, EPlOGLG00000018759,
EPlOGLG00000018793, EPlOGLG00000018795, EPlOGLG00000018796, EPlOGLG00000018797, EPlOGLG00000018801, EPlOGLG00000018813, EPlOGLG00000018814, EPlOGLG00000018815, EPlOGLG00000018817, EPlOGLG00000018819, EPlOGLG00000018820, EPlOGLG00000018822, EPlOGLG00000018828, EPlOGLG00000018834, EPlOGLG00000018838, EPlOGLG00000018839, EPlOGLG00000018842, EPlOGLG00000018844, EPlOGLG00000018845, EPlOGLG00000018848, EPlOGLG00000018856, EPlOGLG00000018858, EPlOGLG00000018862, EPlOGLG00000018863, EPlOGLG00000018865,
EPlOGLG00000018866, EPlOGLG00000018868, EPlOGLG00000018869, EPlOGLG00000018872, EPlOGLG00000018875, EPlOGLG00000018876, EPlOGLG00000018877, EPlOGLG00000018878, EPlOGLG00000018886, EPlOGLG00000018902, EPlOGLG00000018911, EPlOGLG00000018922, EPlOGLG00000018923, EPlOGLG00000018924, EPlOGLG00000018926, EPlOGLG00000018929, EPlOGLG00000018936, EPlOGLG00000018941, EPlOGLG00000018943, EPlOGLG00000018963, EPlOGLG00000018976, EPlOGLG00000018983, EPlOGLG00000018991, EPlOGLG00000019003, EPlOGLG00000019015,
EPlOGLG00000019024, EPlOGLG00000019029, EPlOGLG00000019042, EPlOGLG00000019048, EPlOGLG00000019056, EPlOGLG00000019058, EPlOGLG00000019060, EPlOGLG00000019062, EPlOGLG00000019068, EPlOGLG00000019069, EPlOGLG00000019071, EPlOGLG00000019072, EPlOGLG00000019083, EPlOGLG00000019084, EPlOGLG00000019090, EPlOGLG00000019092, EPlOGLG00000019093, EPlOGLG00000019103, EPlOGLG00000019109, EPlOGLG00000019114, EPlOGLG00000019115, EPlOGLG00000019117, EPlOGLG00000019131, EPlOGLG00000019132, EPlOGLG00000019135,
EPlOGLG00000019157, EPlOGLG00000019163, EPlOGLG00000019167, EPlOGLG00000019173, EPlOGLG00000019178, EPlOGLG00000019181, EPlOGLG00000019195, EPlOGLG00000019214, EPlOGLG00000019219, EPlOGLG00000019231, EPlOGLG00000019234, EPlOGLG00000019235, EPlOGLG00000019236, EPlOGLG00000019239, EPlOGLG00000019242, EPlOGLG00000019247, EPlOGLG00000019254, EPlOGLG00000019278, EPlOGLG00000019280, EPlOGLG00000019291, EPlOGLG00000019305, EPlOGLG00000019306, EPlOGLG00000019317, EPlOGLG00000019339, EPlOGLG00000019357,
EPlOGLG00000019365, EPlOGLG00000019370, EPlOGLG00000019372, EPlOGLG00000019374, EPlOGLG00000019378, EPlOGLG00000019379, EPlOGLG00000019382, EPlOGLG00000019384, EPlOGLG00000019385, EPlOGLG00000019386, EPlOGLG00000019390, EPlOGLG00000019391, EPlOGLG00000019394, EPlOGLG00000019395, EPlOGLG00000019397, EPlOGLG00000019398, EPlOGLG00000019402, EPlOGLG00000019405, EPlOGLG00000019412, EPlOGLG00000019413, EPlOGLG00000019416, EPlOGLG00000019422, EPlOGLG00000019423, EPlOGLG00000019426, EPlOGLG00000019436,
EPlOGLG00000019438, EPlOGLG00000019445, EPlOGLG00000019454, EPlOGLG00000019472, EPlOGLG00000019480, EPlOGLG00000019487, EPlOGLG00000019494, EPlOGLG00000019497, EPlOGLG00000019505, EPlOGLG00000019518, EPlOGLG00000019520, EPlOGLG00000019525, EPlOGLG00000019533, EPlOGLG00000019538, EPlOGLG00000019539, EPlOGLG00000019540, EPlOGLG00000019544, EPlOGLG00000019559, EPlOGLG00000019577, EPlOGLG00000019591, EPlOGLG00000019595, EPlOGLG00000019598, EPlOGLG00000019610, EPlOGLG00000019615, EPlOGLG00000019625,
EPlOGLG00000019636, EPlOGLG00000019641, EPlOGLG00000019659, EPlOGLG00000019666, EPlOGLG00000019672, EPlOGLG00000019676, EPlOGLG00000019684, EPlOGLG00000019691, EPlOGLG00000019698, EPlOGLG00000019699, EPlOGLG00000019700, EPlOGLG00000019711, EPlOGLG00000019713, EPlOGLG00000019720, EPlOGLG00000019740, EPlOGLG00000019742, EPlOGLG00000019743, EPlOGLG00000019770, EPlOGLG00000019772, EPlOGLG00000019776, EPlOGLG00000019779, EPlOGLG00000019781, EPlOGLG00000019791, EPlOGLG00000019797, EPlOGLG00000019815,
EPlOGLG00000019832, EPlOGLG00000019833, EPlOGLG00000019842, EPlOGLG00000019846, EPlOGLG00000019859, EPlOGLG00000019865, EPlOGLG00000019868, EPlOGLG00000019871, EPlOGLG00000019875, EPlOGLG00000019879, EPlOGLG00000019880, EPlOGLG00000019888, EPlOGLG00000019889, EPlOGLG00000019891, EPlOGLG00000019892, EPlOGLG00000019893, EPlOGLG00000019898, EPlOGLG00000019900, EPlOGLG00000019901, EPlOGLG00000019907, EPlOGLG00000019908, EPlOGLG00000019909, EPlOGLG00000019916, EPlOGLG00000019918, EPlOGLG00000019922,
EPlOGLG00000019925, EPlOGLG00000019932, EPlOGLG00000019936, EPlOGLG00000019939, EPlOGLG00000019940, EPlOGLG00000019944, EPlOGLG00000019945, EPlOGLG00000019946, EPlOGLG00000019949, EPlOGLG00000019953, EPlOGLG00000019954, EPlOGLG00000019955, EPlOGLG00000019956, EPlOGLG00000019959, EPlOGLG00000019962, EPlOGLG00000019965, EPlOGLG00000019966, EPlOGLG00000019967, EPlOGLG00000019968, EPlOGLG00000019970, EPlOGLG00000019973, EPlOGLG00000019976, EPlOGLG00000019977, EPlOGLG00000019980, EPlOGLG00000019985,
EPlOGLG00000019986, EPlOGLG00000019987, EPlOGLG00000019993, EPlOGLG00000019994, EPlOGLG00000019996, EPlOGLG00000019998, EPlOGLG00000019999, EPlOGLG00000020003, EPlOGLG00000020008, EPlOGLG00000020011, EPlOGLG00000020013, EPlOGLG00000020017, EPlOGLG00000020019, EPlOGLG00000020020, EPlOGLG00000020022, EPlOGLG00000020029, EPlOGLG00000020031, EPlOGLG00000020033, EPlOGLG00000020036, EPlOGLG00000020039, EPlOGLG00000020040, EPlOGLG00000020042, EPlOGLG00000020044, EPlOGLG00000020049, EPlOGLG00000020050,
EPlOGLG00000020051, EPlOGLG00000020053, EPlOGLG00000020054, EPlOGLG00000020058, EPlOGLG00000020059, EPlOGLG00000020060, EPlOGLG00000020061, EPlOGLG00000020063, EPlOGLG00000020064, EPlOGLG00000020065, EPlOGLG00000020069, EPlOGLG00000020071, EPlOGLG00000020073, EPlOGLG00000020074, EPlOGLG00000020081, EPlOGLG00000020082, EPlOGLG00000020084, EPlOGLG00000020086, EPlOGLG00000020087, EPlOGLG00000020090, EPlOGLG00000020091, EPlOGLG00000020094, EPlOGLG00000020099, EPlOGLG00000020103, EPlOGLG00000020110,
EPlOGLG00000020113, EPlOGLG00000020114, EPlOGLG00000020115, EPlOGLG00000020116, EPlOGLG00000020119, EPlOGLG00000020121, EPlOGLG00000020125, EPlOGLG00000020130, EPlOGLG00000020131, EPlOGLG00000020137, EPlOGLG00000020156, EPlOGLG00000020160, EPlOGLG00000020162, EPlOGLG00000020165, EPlOGLG00000020169, EPlOGLG00000020174, EPlOGLG00000020181, EPlOGLG00000020186, EPlOGLG00000020188, EPlOGLG00000020189, EPlOGLG00000020190, EPlOGLG00000020192, EPlOGLG00000020194, EPlOGLG00000020195, EPlOGLG00000020199,
EPlOGLG00000020201, EPlOGLG00000020203, EPlOGLG00000020205, EPlOGLG00000020210, EPlOGLG00000020217, EPlOGLG00000020221, EPlOGLG00000020223, EPlOGLG00000020224, EPlOGLG00000020226, EPlOGLG00000020227, EPlOGLG00000020229, EPlOGLG00000020230, EPlOGLG00000020231, EPlOGLG00000020232, EPlOGLG00000020233, EPlOGLG00000020240, EPlOGLG00000020241, EPlOGLG00000020244, EPlOGLG00000020248, EPlOGLG00000020254, EPlOGLG00000020255, EPlOGLG00000020257, EPlOGLG00000020258, EPlOGLG00000020260, EPlOGLG00000020265,
EPlOGLG00000020268, EPlOGLG00000020273, EPlOGLG00000020275, EPlOGLG00000020276, EPlOGLG00000020277, EPlOGLG00000020278, EPlOGLG00000020280, EPlOGLG00000020282, EPlOGLG00000020284, EPlOGLG00000020285, EPlOGLG00000020286, EPlOGLG00000020287, EPlOGLG00000020289, EPlOGLG00000020290, EPlOGLG00000020291, EPlOGLG00000020293, EPlOGLG00000020294, EPlOGLG00000020296, EPlOGLG00000020301, EPlOGLG00000020302, EPlOGLG00000020308, EPlOGLG00000020313, EPlOGLG00000020315, EPlOGLG00000020324, EPlOGLG00000020333,
EPlOGLG00000020339, EPlOGLG00000020343, EPlOGLG00000020344, EPlOGLG00000020375, EPlOGLG00000020383, EPlOGLG00000020392, EPlOGLG00000020401, EPlOGLG00000020402, EPlOGLG00000020413, EPlOGLG00000020424, EPlOGLG00000020432, EPlOGLG00000020433, EPlOGLG00000020452, EPlOGLG00000020459, EPlOGLG00000020460, EPlOGLG00000020469, EPlOGLG00000020472, EPlOGLG00000020474, EPlOGLG00000020476, EPlOGLG00000020481, EPlOGLG00000020496, EPlOGLG00000020500, EPlOGLG00000020503, EPlOGLG00000020504, EPlOGLG00000020518,
EPlOGLG00000020523, EPlOGLG00000020525, EPlOGLG00000020531, EPlOGLG00000020533, EPlOGLG00000020535, EPlOGLG00000020543, EPlOGLG00000020544, EPlOGLG00000020547, EPlOGLG00000020548, EPlOGLG00000020549, EPlOGLG00000020552, EPlOGLG00000020553, EPlOGLG00000020554, EPlOGLG00000020563, EPlOGLG00000020609, EPlOGLG00000020610, EPlOGLG00000020627, EPlOGLG00000020638, EPlOGLG00000020645, EPlOGLG00000020648, EPlOGLG00000020654, EPlOGLG00000020655, EPlOGLG00000020665, EPlOGLG00000020676, EPlOGLG00000020679,
EPlOGLG00000020689, EPlOGLG00000020694, EPlOGLG00000020700, EPlOGLG00000020730, EPlOGLG00000020760, EPlOGLG00000020787, EPlOGLG00000020791, EPlOGLG00000020831, EPlOGLG00000020835, EPlOGLG00000020837, EPlOGLG00000020874, EPlOGLG00000020885, EPlOGLG00000020902, EPlOGLG00000020932, EPlOGLG00000020942, EPlOGLG00000020943, EPlOGLG00000020955, EPlOGLG00000020957, EPlOGLG00000020959, EPlOGLG00000020967, EPlOGLG00000020969, EPlOGLG00000020970, EPlOGLG00000020971, EPlOGLG00000020974, EPlOGLG00000020979,
EPlOGLG00000020985, EPlOGLG00000020988, EPlOGLG00000020996, EPlOGLG00000020997, EPlOGLG00000021001, EPlOGLG00000021002, EPlOGLG00000021028, EPlOGLG00000021057, EPlOGLG00000021076, EPlOGLG00000021098, EPlOGLG00000021102, EPlOGLG00000021113, EPlOGLG00000021117, EPlOGLG00000021118, EPlOGLG00000021141, EPlOGLG00000021144, EPlOGLG00000021146, EPlOGLG00000021147, EPlOGLG00000021150, EPlOGLG00000021151, EPlOGLG00000021153, EPlOGLG00000021167, EPlOGLG00000021169, EPlOGLG00000021170, EPlOGLG00000021199,
EPlOGLG00000021204, EPlOGLG00000021206, EPlOGLG00000021211, EPlOGLG00000021212, EPlOGLG00000021221, EPlOGLG00000021229, EPlOGLG00000021249, EPlOGLG00000021277, EPlOGLG00000021305, EPlOGLG00000021316, EPlOGLG00000021324, EPlOGLG00000021326, EPlOGLG00000021331, EPlOGLG00000021336, EPlOGLG00000021339, EPlOGLG00000021342, EPlOGLG00000021343, EPlOGLG00000021345, EPlOGLG00000021347, EPlOGLG00000021354, EPlOGLG00000021355, EPlOGLG00000021362, EPlOGLG00000021363, EPlOGLG00000021366, EPlOGLG00000021378,
EPlOGLG00000021379, EPlOGLG00000021416, EPlOGLG00000021486, EPlOGLG00000021539, EPlOGLG00000021549, EPlOGLG00000021567, EPlOGLG00000021579, EPlOGLG00000021596, EPlOGLG00000021599, EPlOGLG00000021602, EPlOGLG00000021655, EPlOGLG00000021659, EPlOGLG00000021683, EPlOGLG00000021688, EPlOGLG00000021705, EPlOGLG00000021707, EPlOGLG00000021714, EPlOGLG00000021722, EPlOGLG00000021756, EPlOGLG00000021764, EPlOGLG00000021784, EPlOGLG00000021786, EPlOGLG00000021812, EPlOGLG00000021821, EPlOGLG00000021826,
EPlOGLG00000021855, EPlOGLG00000021881, EPlOGLG00000021899, EPlOGLG00000021919, EPlOGLG00000021964, EPlOGLG00000021971, EPlOGLG00000022016, EPlOGLG00000022018, EPlOGLG00000022019, EPlOGLG00000022033, EPlOGLG00000022041, EPlOGLG00000022060, EPlOGLG00000022068, EPlOGLG00000022078, EPlOGLG00000022093, EPlOGLG00000022108, EPlOGLG00000022119, EPlOGLG00000022124, EPlOGLG00000022195, EPlOGLG00000022203, EPlOGLG00000022232, EPlOGLG00000022239, EPlOGLG00000022249, EPlOGLG00000022257, EPlOGLG00000022274,
EPlOGLG00000022301, EPlOGLG00000022303, EPlOGLG00000022310, EPlOGLG00000022313, EPlOGLG00000022363, EPlOGLG00000022371, EPlOGLG00000022386, EPlOGLG00000022395, EPlOGLG00000022401, EPlOGLG00000022402, EPlOGLG00000022426, EPlOGLG00000022448, EPlOGLG00000022450, EPlOGLG00000022478, EPlOGLG00000022502, EPlOGLG00000022549, EPlOGLG00000022554, EPlOGLG00000022555, EPlOGLG00000022556, EPlOGLG00000022564, EPlOGLG00000022584, EPlOGLG00000022587, EPlOGLG00000022589, EPlOGLG00000022609, EPlOGLG00000022616,
EPlOGLG00000022625, EPlOGLG00000022633, EPlOGLG00000022634, EPlOGLG00000022640, EPlOGLG00000022646, EPlOGLG00000022653, EPlOGLG00000022668, EPlOGLG00000022692, EPlOGLG00000022740, EPlOGLG00000022744, EPlOGLG00000022749, EPlOGLG00000022753, EPlOGLG00000022772, EPlOGLG00000022773, EPlOGLG00000022829, EPlOGLG00000022839, EPlOGLG00000022869, EPlOGLG00000022881, EPlOGLG00000022895, EPlOGLG00000022912, EPlOGLG00000022928, EPlOGLG00000022934, EPlOGLG00000022941, EPlOGLG00000022946, EPlOGLG00000022951,
EPlOGLG00000022959, EPlOGLG00000022977, EPlOGLG00000022985, EPlOGLG00000023000, EPlOGLG00000023032, EPlOGLG00000023036, EPlOGLG00000023045, EPlOGLG00000023067, EPlOGLG00000023087, EPlOGLG00000023095, EPlOGLG00000023104, EPlOGLG00000023105, EPlOGLG00000023108, EPlOGLG00000023123, EPlOGLG00000023131, EPlOGLG00000023140, EPlOGLG00000023176, EPlOGLG00000023190, EPlOGLG00000023218, EPlOGLG00000023430, EPlOGLG00000023438, EPlOGLG00000023440, EPlOGLG00000023444, EPlOGLG00000023446, EPlOGLG00000023457,
EPlOGLG00000023465, EPlOGLG00000023476, EPlOGLG00000023477, EPlOGLG00000023480, EPlOGLG00000023504, EPlOGLG00000023523, EPlOGLG00000023527, EPlOGLG00000023535, EPlOGLG00000023552, EPlOGLG00000023578, EPlOGLG00000023580, EPlOGLG00000023586, EPlOGLG00000023591, EPlOGLG00000023603, EPlOGLG00000023604, EPlOGLG00000023610, EPlOGLG00000023633, EPlOGLG00000023648, EPlOGLG00000023650, EPlOGLG00000023654, EPlOGLG00000023658, EPlOGLG00000023669, EPlOGLG00000023675, EPlOGLG00000023681, EPlOGLG00000023694,
EPlOGLG00000023696, EPlOGLG00000023703, EPlOGLG00000023730, EPlOGLG00000023736, EPlOGLG00000023739, EPlOGLG00000023743, EPlOGLG00000023744, EPlOGLG00000023767, EPlOGLG00000023768, EPlOGLG00000023769, EPlOGLG00000023772, EPlOGLG00000023779, EPlOGLG00000023780, EPlOGLG00000023793, EPlOGLG00000023799, EPlOGLG00000023802, EPlOGLG00000023812, EPlOGLG00000023814, EPlOGLG00000023853, EPlOGLG00000023861, EPlOGLG00000023862, EPlOGLG00000023899, EPlOGLG00000023903, EPlOGLG00000023916, EPlOGLG00000023920,
EPlOGLG00000023925, EPlOGLG00000023927, EPlOGLG00000023931, EPlOGLG00000023937, EPlOGLG00000023940, EPlOGLG00000023942, EPlOGLG00000023947, EPlOGLG00000023950, EPlOGLG00000023953, EPlOGLG00000023955, EPlOGLG00000023957, EPlOGLG00000023959, EPlOGLG00000023966, EPlOGLG00000023967, EPlOGLG00000023970, EPlOGLG00000023971, EPlOGLG00000023975, EPlOGLG00000023983, EPlOGLG00000023988, EPlOGLG00000023990, EPlOGLG00000023992, EPlOGLG00000023995, EPlOGLG00000024001, EPlOGLG00000024003, EPlOGLG00000024006,
EPlOGLG00000024007, EPlOGLG00000024009, EPlOGLG00000024010, EPlOGLG00000024012, EPlOGLG00000024019, EPlOGLG00000024020, EPlOGLG00000024046, EPlOGLG00000024067, EPlOGLG00000024071, EPlOGLG00000024089, EPlOGLG00000024091, EPlOGLG00000024139, EPlOGLG00000024140, EPlOGLG00000024163, EPlOGLG00000024164, EPlOGLG00000024171, EPlOGLG00000024177, EPlOGLG00000024179, EPlOGLG00000024200, EPlOGLG00000024201, EPlOGLG00000024208, EPlOGLG00000024253, EPlOGLG00000024261, EPlOGLG00000024264, EPlOGLG00000024277,
EPlOGLG00000024283, EPlOGLG00000024288, EPlOGLG00000024290, EPlOGLG00000024318, EPlOGLG00000024319, EPlOGLG00000024320, EPlOGLG00000024329, EPlOGLG00000024348, EPlOGLG00000024355, EPlOGLG00000024358, EPlOGLG00000024365, EPlOGLG00000024395, EPlOGLG00000024413, EPlOGLG00000024414, EPlOGLG00000024416, EPlOGLG00000024418, EPlOGLG00000024419, EPlOGLG00000024421, EPlOGLG00000024432, EPlOGLG00000024435, EPlOGLG00000024440, EPlOGLG00000024443, EPlOGLG00000024445, EPlOGLG00000024447, EPlOGLG00000024455,
EPlOGLG00000024461, EPlOGLG00000024462, EPlOGLG00000024466, EPlOGLG00000024468, EPlOGLG00000024476, EPlOGLG00000024481, EPlOGLG00000024496, EPlOGLG00000024501, EPlOGLG00000024503, EPlOGLG00000024506, EPlOGLG00000024507, EPlOGLG00000024513, EPlOGLG00000024514, EPlOGLG00000024515, EPlOGLG00000024526, EPlOGLG00000024527, EPlOGLG00000024529, EPlOGLG00000024533, EPlOGLG00000024534, EPlOGLG00000024535, EPlOGLG00000024544, EPlOGLG00000024552, EPlOGLG00000024557, EPlOGLG00000024559, EPlOGLG00000024565,
EPlOGLG00000024568, EPlOGLG00000024571, EPlOGLG00000024572, EPlOGLG00000024576, EPlOGLG00000024583, EPlOGLG00000024591, EPlOGLG00000024593, EPlOGLG00000024596, EPlOGLG00000024601, EPlOGLG00000024607, EPlOGLG00000024609, EPlOGLG00000024614, EPlOGLG00000024616, EPlOGLG00000024618, EPlOGLG00000024619, EPlOGLG00000024620, EPlOGLG00000024626, EPlOGLG00000024638, EPlOGLG00000024654, EPlOGLG00000024701, EPlOGLG00000024705, EPlOGLG00000024754, EPlOGLG00000024767, EPlOGLG00000024773, EPlOGLG00000024801,
EPlOGLG00000024840, EPlOGLG00000024847, EPlOGLG00000024858, EPlOGLG00000024866, EPlOGLG00000024872, EPlOGLG00000024873, EPlOGLG00000024874, EPlOGLG00000024915, EPlOGLG00000024917, EPlOGLG00000024921, EPlOGLG00000024939, EPlOGLG00000024947, EPlOGLG00000024950, EPlOGLG00000024952, EPlOGLG00000024954, EPlOGLG00000024955, EPlOGLG00000024961, EPlOGLG00000024980, EPlOGLG00000024982, EPlOGLG00000024984, EPlOGLG00000025001, EPlOGLG00000025010, EPlOGLG00000025014, EPlOGLG00000025015, EPlOGLG00000025021,
EPlOGLG00000025041, EPlOGLG00000025070, EPlOGLG00000025084, EPlOGLG00000025094, EPlOGLG00000025105, EPlOGLG00000025111, EPlOGLG00000025119, EPlOGLG00000025136, EPlOGLG00000025143, EPlOGLG00000025152, EPlOGLG00000025167, EPlOGLG00000025174, EPlOGLG00000025189, EPlOGLG00000025193, EPlOGLG00000025205, EPlOGLG00000025208, EPlOGLG00000025215, EPlOGLG00000025219, EPlOGLG00000025248, EPlOGLG00000025255, EPlOGLG00000025256, EPlOGLG00000025266, EPlOGLG00000025267, EPlOGLG00000025269, EPlOGLG00000025270,
EPlOGLG00000025272, EPlOGLG00000025273, EPlOGLG00000025274, EPlOGLG00000025275, EPlOGLG00000025276, EPlOGLG00000025278, EPlOGLG00000025279, EPlOGLG00000025316, EPlOGLG00000025328, EPlOGLG00000025336, EPlOGLG00000025340, EPlOGLG00000025348, EPlOGLG00000025365, EPlOGLG00000025366, EPlOGLG00000025368, EPlOGLG00000025371, EPlOGLG00000025372, EPlOGLG00000025373, EPlOGLG00000025374, EPlOGLG00000025375, EPlOGLG00000025376, EPlOGLG00000025379, EPlOGLG00000025381, EPlOGLG00000025383, EPlOGLG00000025388,
EPlOGLG00000025392, EPlOGLG00000025401, EPlOGLG00000025402, EPlOGLG00000025405, EPlOGLG00000025410, EPlOGLG00000025417, EPlOGLG00000025421, EPlOGLG00000025424, EPlOGLG00000025425, EPlOGLG00000025429, EPlOGLG00000025430, EPlOGLG00000025431, EPlOGLG00000025432, EPlOGLG00000025435, EPlOGLG00000025440, EPlOGLG00000025441, EPlOGLG00000025442, EPlOGLG00000025443, EPlOGLG00000025447, EPlOGLG00000025449, EPlOGLG00000025451, EPlOGLG00000025452, EPlOGLG00000025454, EPlOGLG00000025457, EPlOGLG00000025464
